Organism: Setaria viridis
Source: MapMan bin assignment (PLAZA 5.0)

Genes assigned to this bin (5):
- LOC117835199 (histone-lysine N-methyltransferase SUVR5)
- LOC117843712 (probable inactive histone-lysine N-methyltransferase SUVR2)
- LOC117845646 (histone-lysine N-methyltransferase SUVR4)
- LOC117855121 (histone-lysine N-methyltransferase SUVR3)
- LOC117861243 (probable inactive histone-lysine N-methyltransferase SUVR2)

MapMan bin: Chromatin organisation > post-translational histone modification > histone lysine methylation > class-V histone methyltransferase (Suvar)
Identifier: 12.3.3.6
Parent bin: Chromatin organisation > post-translational histone modification > histone lysine methylation
